L-proline biosynthesis in Salmonella bongori serovar 66:z41:- str. SA19983605

Class: Amino-acid biosynthesis. Proteins placed by automatic annotation (unreviewed entries).

Sub-pathway: L-glutamate 5-semialdehyde from L-glutamate
Step 1 of 2: glutamate 5-kinase (EC 2.7.2.11). Genes: proB (LFZ56_17040, A0A248KBX7)
  L-glutamate + ATP = L-glutamyl 5-phosphate + ADP [RHEA:14877]
Step 2 of 2: glutamate-5-semialdehyde dehydrogenase (EC 1.2.1.41). Genes: proA (LFZ56_17035, A0A248KDC3)
  L-glutamate 5-semialdehyde + phosphate + NADP(+) = L-glutamyl 5-phosphate + NADPH + H(+) [RHEA:19541]

Sub-pathway: L-proline from L-glutamate 5-semialdehyde
Step 1 of 1: pyrroline-5-carboxylate reductase (EC 1.5.1.2). Genes: proC (LFZ56_16595, A0A248KBS9)
  L-proline + NADP(+) = (S)-1-pyrroline-5-carboxylate + NADPH + 2 H(+) [RHEA:14109]
  L-proline + NAD(+) = (S)-1-pyrroline-5-carboxylate + NADH + 2 H(+) [RHEA:14105]
